# External stimuli response > light > UV-A/blue light > phototropin-mediated photoperception > phototropin signalling factor (PKS)

Organism: Glycine max
Source: MapMan bin assignment (MapMan store resource 533)

Genes assigned to this bin (9):
LOC102662885 LOC100811572 LOC102660719 glyma.02g106800 glyma.18g120000 LOC100808154 glyma.03g060900 LOC100775429 LOC100804863

Identifier: 26.1.2.2.3
Parent bin: External stimuli response > light > UV-A/blue light > phototropin-mediated photoperception
